# Cysteine and methionine metabolism - Aliivibrio salmonicida
KEGG pathway vsa00270
Organism: Aliivibrio salmonicida (Prokaryotes > Bacteria > other Gammaproteobacteria > Aliivibrio)
Genes are placed on KEGG's reference pathway by orthology. The organism may not use every step.
Class: Metabolism > Amino acid metabolism

Methionine biosynthesis, aspartate => homoserine => methionine (module M00017, complete in this genome)
1) L-Aspartate => 4-Phospho-L-aspartate. ATP + L-Aspartate <=> ADP + 4-Phospho-L-aspartate (R00480, EC 2.7.2.4). Catalysed by aspartate kinase: lysC (VSAL_I0636); bifunctional aspartokinase / homoserine dehydrogenase 1: thrA (VSAL_I2556); bifunctional aspartokinase / homoserine dehydrogenase 2: metL (VSAL_I2748).
2) 4-Phospho-L-aspartate => L-Aspartate 4-semialdehyde. L-Aspartate 4-semialdehyde + Orthophosphate + NADP+ <=> 4-Phospho-L-aspartate + NADPH + H+ (R02291, EC 1.2.1.11). Catalysed by aspartate-semialdehyde dehydrogenase: asd (VSAL_I1073), VSAL_I2159.
3) L-Aspartate 4-semialdehyde <=> L-Homoserine. L-Homoserine + NAD+ <=> L-Aspartate 4-semialdehyde + NADH + H+ (R01773, EC 1.1.1.3). Catalysed by bifunctional aspartokinase / homoserine dehydrogenase 1: thrA; bifunctional aspartokinase / homoserine dehydrogenase 2: metL. Alternatively: L-Homoserine + NADP+ <=> L-Aspartate 4-semialdehyde + NADPH + H+ (R01775, EC 1.1.1.3). Catalysed by bifunctional aspartokinase / homoserine dehydrogenase 1: thrA; bifunctional aspartokinase / homoserine dehydrogenase 2: metL.
4) L-Homoserine <=> O-Succinyl-L-homoserine. Succinyl-CoA + L-Homoserine <=> CoA + O-Succinyl-L-homoserine (R01777, EC 2.3.1.46). Catalysed by homoserine O-succinyltransferase/O-acetyltransferase: metA (VSAL_I2499).
5) O-Succinyl-L-homoserine => L-Cystathionine. O-Succinyl-L-homoserine + L-Cysteine <=> L-Cystathionine + Succinate (R03260, EC 2.5.1.48). Catalysed by cystathionine gamma-synthase: metB (VSAL_I2747).
6) From the product of step 3: L-Homoserine => O-Phospho-L-homoserine. ATP + L-Homoserine <=> ADP + O-Phospho-L-homoserine (R01771, EC 2.7.1.39). Catalysed by homoserine kinase: thrB (VSAL_I2555).
7) O-Phospho-L-homoserine => L-Cystathionine. Reaction R13363. No gene is listed for this step.
8) L-Cystathionine => L-Homocysteine. L-Cystathionine + H2O <=> L-Homocysteine + Ammonia + Pyruvate (R01286, EC 4.4.1.13). Catalysed by cysteine-S-conjugate beta-lyase: metC (VSAL_I1355); cysteine-S-conjugate beta-lyase: VSAL_I1610, malY (VSAL_I1614).
9) L-Homocysteine => L-Methionine. 5-Methyltetrahydrofolate + L-Homocysteine <=> Tetrahydrofolate + L-Methionine (R00946, EC 2.1.1.13). Catalysed by 5-methyltetrahydrofolate--homocysteine methyltransferase: metH (VSAL_I0442).

Cysteine biosynthesis, serine => cysteine (module M00021, complete in this genome)
1) L-Serine <=> O-Acetyl-L-serine. L-Serine + Acetyl-CoA <=> O-Acetyl-L-serine + CoA (R00586, EC 2.3.1.30). Catalysed by serine O-acetyltransferase: cysE (VSAL_I2800).
2) O-Acetyl-L-serine + Hydrogen sulfide => L-Cysteine. O-Acetyl-L-serine + Hydrogen sulfide <=> L-Cysteine + Acetate (R00897, EC 2.5.1.47). Catalysed by cysteine synthase: VSAL_I1966, cysK (VSAL_I2356).

Cysteine biosynthesis, methionine => cysteine (module M00609, partly present)
1) L-Methionine => S-Adenosyl-L-methionine. Orthophosphate + Diphosphate + S-Adenosyl-L-methionine <=> ATP + L-Methionine + H2O (R00177, EC 2.5.1.6). Catalysed by S-adenosylmethionine synthetase: metK (VSAL_I0552).
2) S-Adenosyl-L-methionine => S-Adenosyl-L-homocysteine. Reaction R10404. No gene is listed for this step.
3) S-Adenosyl-L-homocysteine => S-Ribosyl-L-homocysteine. S-Adenosyl-L-homocysteine + H2O <=> S-Ribosyl-L-homocysteine + Adenine (R00194, EC 3.2.2.9). Catalysed by adenosylhomocysteine nucleosidase: VSAL_I1055, mtnN (VSAL_I2565), VSAL_II0383.
4) S-Ribosyl-L-homocysteine => L-Homocysteine. S-Ribosyl-L-homocysteine <=> (S)-4,5-Dihydroxypentane-2,3-dione + L-Homocysteine (R01291, EC 4.4.1.21). Catalysed by S-ribosylhomocysteine lyase: luxS (VSAL_I0645).
5) L-Homocysteine => L-Cystathionine. Reaction R10305. No gene is listed for this step.
6) L-Cystathionine <=> L-Cysteine. Reaction R01001. No gene is listed for this step.

Further reactions
5'-Methylthioadenosine => 5-Methylthio-D-ribose. 5'-Methylthioadenosine + H2O <=> Adenine + 5-Methylthio-D-ribose (R01401, EC 3.2.2.9). Catalysed by adenosylhomocysteine nucleosidase: VSAL_I1055, mtnN, VSAL_II0383.
5-Methylthio-D-ribose => S-Methyl-5-thio-D-ribose 1-phosphate. ATP + 5-Methylthio-D-ribose <=> ADP + S-Methyl-5-thio-D-ribose 1-phosphate (R04143, EC 2.7.1.100). Catalysed by 5-methylthioribose kinase: VSAL_I1635.
5'-Methylthioadenosine => S-Methyl-5-thio-D-ribose 1-phosphate. 5'-Methylthioadenosine + Orthophosphate <=> Adenine + S-Methyl-5-thio-D-ribose 1-phosphate (R01402, EC 2.4.2.28). Catalysed by purine-nucleoside/S-methyl-5'-thioadenosine phosphorylase / adenosine deaminase: VSAL_I0665.
4-Methylthio-2-oxobutanoic acid => L-Methionine. 4-Methylthio-2-oxobutanoic acid + L-Glutamate <=> L-Methionine + 2-Oxoglutarate (R07396, EC 2.6.1.57). Catalysed by aromatic-amino-acid transaminase: aspC (VSAL_I1687).
S-Adenosyl-L-methionine => S-Adenosyl-L-homocysteine. S-Adenosyl-L-methionine + DNA cytosine <=> S-Adenosyl-L-homocysteine + 5-Methylcytosine in DNA (R04858, EC 2.1.1.37). Catalysed by DNA (cytosine-5)-methyltransferase 1: VSAL_II0503.
5'-Methylthioadenosine => 5'-S-Methyl-5'-thioinosine. 5'-Methylthioadenosine + H2O <=> 5'-S-Methyl-5'-thioinosine + Ammonia (R09660, EC 3.5.4.31). Catalysed by 5-methylthioadenosine/S-adenosylhomocysteine deaminase: VSAL_I1326, VSAL_I1532.
S-Adenosyl-L-methionine => N-Acyl-L-homoserine lactone + 5'-Methylthioadenosine. Acyl-[acyl-carrier protein] + S-Adenosyl-L-methionine <=> Acyl-carrier protein + 5'-Methylthioadenosine + N-Acyl-L-homoserine lactone (R08940, EC 2.3.1.184). Catalysed by acyl homoserine lactone synthase: ainS (VSAL_I1158); acyl homoserine lactone synthase: luxI (VSAL_II0957).
S-Inosyl-L-homocysteine => S-Adenosyl-L-homocysteine. S-Adenosyl-L-homocysteine + H2O <=> S-Inosyl-L-homocysteine + Ammonia (R00193, EC 3.5.4.28). Catalysed by 5-methylthioadenosine/S-adenosylhomocysteine deaminase: VSAL_I1326, VSAL_I1532.
L-Homoserine => O-Acetyl-L-homoserine. Acetyl-CoA + L-Homoserine <=> CoA + O-Acetyl-L-homoserine (R01776, EC 2.3.1.31). Catalysed by homoserine O-succinyltransferase/O-acetyltransferase: metA.
O-Acetyl-L-homoserine => L-Homocysteine. O-Acetyl-L-homoserine + Thiosulfate + Thioredoxin + H+ <=> L-Homocysteine + Sulfite + Thioredoxin disulfide + Acetate (R02026). Catalysed by cystathionine gamma-synthase: metB.
O-Acetyl-L-homoserine => L-Cystathionine. O-Acetyl-L-homoserine + L-Cysteine <=> L-Cystathionine + Acetate (R03217, EC 2.5.1.48). Catalysed by cystathionine gamma-synthase: metB.
O-Succinyl-L-homoserine => 2-Oxobutanoate. O-Succinyl-L-homoserine + H2O <=> 2-Oxobutanoate + Succinate + Ammonia (R00999, EC 2.5.1.48). Catalysed by cystathionine gamma-synthase: metB.
(S)-2-Aminobutanoate => gamma-L-Glutamyl-L-2-aminobutyrate. ATP + L-Glutamate + (S)-2-Aminobutanoate <=> ADP + Orthophosphate + gamma-L-Glutamyl-L-2-aminobutyrate (R10993, EC 6.3.2.2). Catalysed by glutamate---cysteine ligase: gshA (VSAL_I0643).
O-Succinyl-L-homoserine => L-Homocysteine. O-Succinyl-L-homoserine + Hydrogen sulfide <=> L-Homocysteine + Succinate (R01288, EC 2.5.1.48). Catalysed by cystathionine gamma-synthase: metB.
L-Cysteine <=> Pyruvate. L-Cysteine + H2O <=> Hydrogen sulfide + Pyruvate + Ammonia (R00782, EC 4.4.1.13). Catalysed by cysteine-S-conjugate beta-lyase: metC; cysteine-S-conjugate beta-lyase: VSAL_I1610, malY.
3-Sulfino-L-alanine => 3-Sulfinylpyruvate. 3-Sulfino-L-alanine + 2-Oxoglutarate <=> 3-Sulfinylpyruvate + L-Glutamate (R02619, EC 2.6.1.1). Catalysed by aspartate aminotransferase: VSAL_II0789.
Mercaptopyruvate => Pyruvate. Mercaptopyruvate + Thioredoxin <=> Hydrogen sulfide + Pyruvate + Thioredoxin disulfide (R03105, EC 2.8.1.2). Catalysed by thiosulfate/3-mercaptopyruvate sulfurtransferase: VSAL_I1421.
L-Cysteine <=> Mercaptopyruvate. L-Cysteine + 2-Oxoglutarate <=> Mercaptopyruvate + Glutamate (R00896, EC 2.6.1.1). Catalysed by aspartate aminotransferase: VSAL_II0789.
L-Cysteate <=> 3-Sulfopyruvate. L-Cysteate + 2-Oxoglutarate <=> 3-Sulfopyruvate + L-Glutamate (R02433, EC 2.6.1.1). Catalysed by aspartate aminotransferase: VSAL_II0789.
L-Cystine => Thiocysteine. L-Cystine + H2O <=> Pyruvate + Ammonia + Thiocysteine (R02408, EC 4.4.1.13). Catalysed by cysteine-S-conjugate beta-lyase: metC; cysteine-S-conjugate beta-lyase: VSAL_I1610, malY.
L-Serine => Dehydroalanine. L-Serine <=> Dehydroalanine + H2O (R00590, EC 4.3.1.17). Catalysed by L-serine dehydratase: sdaA (VSAL_I1343), sdaA (VSAL_II1077).
O-Phospho-L-serine <=> 3-Phosphonooxypyruvate. O-Phospho-L-serine + 2-Oxoglutarate <=> 3-Phosphonooxypyruvate + L-Glutamate (R04173, EC 2.6.1.52). Catalysed by phosphoserine aminotransferase: serC (VSAL_I2041), serC (VSAL_I2078).
3-Phosphonooxypyruvate <=> 3-Phospho-D-glycerate. 3-Phospho-D-glycerate + NAD+ <=> 3-Phosphonooxypyruvate + NADH + H+ (R01513, EC 1.1.1.95). Catalysed by D-3-phosphoglycerate dehydrogenase / 2-oxoglutarate reductase: serA (VSAL_I2544).
O-Phospho-L-serine => L-Cysteine. O-Phospho-L-serine + Hydrogen sulfide <=> L-Cysteine + Orthophosphate (R07274, EC 2.5.1.47). Catalysed by cysteine synthase: VSAL_I1966, cysK.
1-Aminocyclopropane-1-carboxylate => 2-Oxobutanoate. 1-Aminocyclopropane-1-carboxylate + H2O <=> 2-Oxobutanoate + Ammonia (R00997, EC 3.5.99.7). Catalysed by 1-aminocyclopropane-1-carboxylate deaminase: VSAL_I1246.
L-Methionine S-oxide => L-Methionine. L-Methionine + Thioredoxin disulfide + H2O <=> L-Methionine S-oxide + Thioredoxin (R02025, EC 1.8.4.14). Catalysed by L-methionine (R)-S-oxide reductase: VSAL_I1542.
(2R)-3-Sulfolactate <=> 3-Sulfopyruvate. (2R)-3-Sulfolactate + NAD+ <=> 3-Sulfopyruvate + NADH + H+ (R07136, EC 1.1.1.37). Catalysed by malate dehydrogenase: mdh (VSAL_I0359).

Modules complete in this genome
Cysteine biosynthesis, serine => cysteine (M00021)
Methionine biosynthesis, aspartate => homoserine => methionine (M00017)
